A KEGG organism pathway
Organism: Xylanimonas allomyrinae (Prokaryotes > Bacteria > Actinomycetota > Xylanimonas)
The steps and any description are KEGG's general ones. This genome's genes are matched to them by orthology.
Only part of this genome's gene assignments is listed here.

## Reactions
- 2-Aminomuconate semialdehyde => 2-Aminomuconate. 2-Aminomuconate semialdehyde + NAD+ + H2O <=> 2-Aminomuconate + H+ + NADH (R03889, EC 1.2.1.32). Catalysed by aminomuconate-semialdehyde/2-hydroxymuconate-6-semialdehyde dehydrogenase: ET495_01770.
- 3-Hydroxyanthranilate => Cinnavalininate. 2 3-Hydroxyanthranilate + 4 Oxygen <=> Cinnavalininate + 2 Superoxide + 2 Hydrogen peroxide + 2 H+ (R02670, EC 1.11.1.21). Catalysed by catalase-peroxidase: katG (ET495_12630).
- Indole-3-acetaldehyde => Indole-3-acetate. Indole-3-acetaldehyde + NAD+ + H2O <=> Indole-3-acetate + NADH + H+ (R02678, EC 1.2.1.3). Catalysed by aldehyde dehydrogenase (NAD+): ET495_01335, ET495_02255.
- (Indol-3-yl)acetamide => Indole-3-acetate. (Indol-3-yl)acetamide + H2O <=> Indole-3-acetate + Ammonia (R03096, EC 3.5.1.4). Catalysed by amidase: ET495_11605.
- 2-Oxoadipate => Glutaryl-CoA. 2-Oxoadipate + CoA + NAD+ <=> Glutaryl-CoA + CO2 + NADH + H+ (R01933, EC 1.2.1.-). Catalysed by dihydrolipoyl dehydrogenase: lpdA (ET495_07590).
- Glutaryl-CoA => Crotonoyl-CoA. Glutaryl-CoA + Electron-transferring flavoprotein <=> Crotonoyl-CoA + Reduced electron-transferring flavoprotein + CO2 (R02488, EC 1.3.8.6). Catalysed by glutaryl-CoA dehydrogenase: ET495_14265.
- Acetoacetyl-CoA => Acetyl-CoA. 2 Acetyl-CoA <=> CoA + Acetoacetyl-CoA (R00238, EC 2.3.1.9). Catalysed by acetyl-CoA C-acetyltransferase: ET495_04245, ET495_11570.
- 5-Hydroxyindoleacetaldehyde => 5-Hydroxyindoleacetate. 5-Hydroxyindoleacetaldehyde + NAD+ + H2O <=> 5-Hydroxyindoleacetate + H+ + NADH (R04903, EC 1.2.1.3). Catalysed by aldehyde dehydrogenase (NAD+): ET495_01335, ET495_02255.

The pathway described above: Tryptophan metabolism - Xylanimonas allomyrinae
KEGG pathway xyl00380
Class: Metabolism > Amino acid metabolism
